Organism: Pontivivens marinum. Proteins placed by automatic annotation (unreviewed entries).

Sub-pathway: glutaryl-CoA from L-lysine
Step 6 of 6: dihydrolipoyllysine-residue succinyltransferase (EC 2.3.1.61). Genes: SAMN06273572_101477 (A0A2C9CQH6)
  N(6)-[(R)-dihydrolipoyl]-L-lysyl-[protein] + succinyl-CoA = N(6)-[(R)-S(8)-succinyldihydrolipoyl]-L-lysyl-[protein] + CoA [RHEA:15213]

Pathway: L-lysine degradation via saccharopine pathway (amino-acid degradation) in Pontivivens marinum.
